# Protein biosynthesis > aminoacyl-tRNA synthetase activities > glutamyl-tRNA-dependent amidotransferase complex > component GatA

Organism: Eragrostis curvula
Source: MapMan bin assignment (PLAZA 5.0)

Genes assigned to this bin (1):
- GATA

Identifier: 17.2.8.1
Parent bin: Protein biosynthesis > aminoacyl-tRNA synthetase activities > glutamyl-tRNA-dependent amidotransferase complex
